A KEGG organism pathway
Organism: Prevotella heparinolytica (Prokaryotes > Bacteria > Bacteroidota > Bacteroides)
The steps and any description are KEGG's general ones. This genome's genes are matched to them by orthology.

[Reactions]
* Nitrite => Ammonia. Ammonia + 2 H2O + 6 Ferricytochrome c <=> Nitrite + 6 Ferrocytochrome c + 6 H+ (R05712, EC 1.7.2.2). Catalysed by nitrite reductase (cytochrome c-552): C3V43_12275; cytochrome c nitrite reductase small subunit: nrfH (C3V43_12280).
* Ammonia => L-Glutamine. ATP + L-Glutamate + Ammonia <=> ADP + Orthophosphate + L-Glutamine (R00253, EC 6.3.1.2). Catalysed by glutamine synthetase: C3V43_03860, C3V43_00730.
* L-Glutamate <=> Ammonia. L-Glutamate + NADP+ + H2O <=> 2-Oxoglutarate + Ammonia + NADPH + H+ (R00248, EC 1.4.1.13, 1.4.1.4). Catalysed by glutamate dehydrogenase (NADP+): C3V43_05480, C3V43_05635; glutamate synthase (NADPH) small chain: gltA (C3V43_05285).
* L-Glutamine => L-Glutamate. 2 L-Glutamate + NADP+ <=> L-Glutamine + 2-Oxoglutarate + NADPH + H+ (R00114, EC 1.4.1.13). Catalysed by glutamate synthase (NADPH) small chain: gltA.
* Hydroxylamine => Ammonia. Ammonia + NAD+ + H2O <=> Hydroxylamine + NADH + H+ (R00143, EC 1.7.99.1). Catalysed by hydroxylamine reductase: C3V43_10965.

This pathway is Nitrogen metabolism - Prevotella heparinolytica.
KEGG pathway bhf00910
Class: Metabolism > Energy metabolism
